Protein biosynthesis > ribosome biogenesis > large ribosomal subunit (LSU) > LSU processome > 60S ribosomal subunit cytoplasmic maturation > maturation factor (GDP1)
Lotus japonicus, MapMan bin assignment (PLAZA 5.0)

Identifier: 17.1.2.2.3.7
Parent bin: Protein biosynthesis > ribosome biogenesis > large ribosomal subunit (LSU) > LSU processome > 60S ribosomal subunit cytoplasmic maturation

Genes assigned to this bin (1):
- Lj4g0011941
